Exchange and demand reactions in unclassified Ruminococcus (metagenomic species pangenome msp_0210)
Subsystem of Gut microbiome atlas model msp_0210, a genome-scale metabolic model of unclassified Ruminococcus (metagenomic species pangenome msp_0210). It holds 135 reactions.

Boundary reactions, boundary, both ways: Cl-; Cu2+; Mg; Ca2+; H2O; H2; Fe2+; fe3; L-Alanine; L-Arginine; L-Asparagine; L-Aspartate; L-Cysteine; L-Glutamate; L-Glutamine; L-Histidine; L-Isoleucine; L-Leucine; L-Lysine; L-Methionine; L-Phenylalanine; L-Threonine; L-Tryptophan; L-Tyrosine; L-Valine; Glycine; L-Proline; Mn2+; Co2+; Folate; H+; Zn2+; L-Serine.
Boundary reactions, boundary, closed by default: Sulfate; Nitrite; O2; H2S; Amylotriose; BIOT; Cytidine; Cytosine; D-Alanine; Deoxyguanosine; Deoxyinosine; Deoxyuridine; D-Serine; Glycerol; GSH; Guanine; Homocysteine; L-Inositol; Ornithine; PPi; XAN; 5'-Deoxyadenosine; BET; Calomide; Cbl; Citrate; Cys-Gly; Dulcose; Glycolaldehyde; Maltohexaose; Methanol; N-Acetyl-D-glucosamine; PM; Putrescine; Sorbitol; Spermidine; Taurine; Thiamin; TRHL; Oxidized glutathione; Adenine; Nicotinamide; D-Glutamate; Nitrate; Siroheme; Menaquinone 7; 2-Demethylmenaquinone 8; Menaquinone 8; Ubiquinone-8; ABEE; Neu5Ac; Nicotinamide ribonucleotide; 1,2-Diacyl-sn-glycerol dioctadecanoyl; L-Fucose; Arabinan; Amylose; Melitose; H2O2; NO; Sulfite.
Boundary reactions, boundary, leaves the system: NH3; Biomass; D-Lactate; Ethanol; Formate; L-Lactate; Propionate; CO2; Acetate; Succinate; Acetaldehyde; Acetoacetate; Fumarate; indol; Isovaleric acid.
Boundary reactions, boundary, enters the system: Phosphate; D-Glucose; Adenosine; AMP; Deoxyadenosine; Deoxycytidine; D-Ribose; Heme; HYXN; Inosine; LACT; L-Arabinose; Maltose; Niacin; Pyridoxal; Riboflavin; Sucrose; Thymidine; Uracil; Uridine; PAN; D-Fructose; D-Mannose; beta D-Galactose; Starch; Melibiose; N2.